FMN biosynthesis in Bacillus salacetis

Class: Cofactor biosynthesis. Proteins placed by automatic annotation (unreviewed entries).

Sub-pathway: FMN from riboflavin (ATP route)
Step 1 of 1: riboflavin kinase (EC 2.7.1.26); FAD synthase (EC 2.7.7.2). Genes: D3H55_05960 (A0A3A1R6G3)
  riboflavin + ATP = FMN + ADP + H(+) [RHEA:14357]
  FMN + ATP + H(+) = FAD + diphosphate [RHEA:17237]
